Organism: Xenopus tropicalis

Inferred computationally, by protein orthology, from the curated human pathway; names of forms and residue numbers follow that pathway's proteins.

Steps, following the curated links (steps without a link are placed after those that make their inputs):

Reaction 1: Adenine + PRPP => AMP + PPi
Reaction: Ade + PRPP => AMP + PPi
Location: cytosol
Enzyme or catalyst: APRT dimer, adenine phosphoribosyltransferase activity (EC 2.4.2.7)
Where:
  Ade = adenine
  PRPP = 5-O-phosphonato-alpha-D-ribofuranosyl diphosphate(5-)
  APRT dimer = complex of 2 APRT
Evidence (PubMed): 457664, 18399692
Leads to: step 2
Leads on, in another pathway, to: PPA1 hydrolyzes pyrophosphate to orthophosphate

Reaction 2: AMP + H2O => IMP + NH4+ (AMPD)
Reaction: H2O + H+ + AMP => NH4+ + IMP
Location: cytosol
Enzyme or catalyst: AMPD tetramers, AMP deaminase activity (EC 3.5.4.6)
Where:
  AMPD tetramers = any of AMPD1 tetramer, AMPD3 tetramer
  AMPD1 tetramer = complex of 4 AMPD1
  AMPD3 tetramer = complex of 4 AMPD3
Evidence (PubMed): 9857047, 1429593
Follows, from another pathway: Adenylosuccinate => AMP + Fumarate
Leads on, in another pathway, to: IMP + H2O => inosine + phosphate

Reaction 3: MAPDA hydrolyzes N6-methyl-dAMP to dIMP and methylamine
Reaction: H2O + H+ + N(6)-methyl-dAMP(2-) => methylamine + dIMP(2-)
Location: cytosol
Enzyme or catalyst: MAPDA:Zn, N6-methyl-AMP deaminase activity
Where:
  methylamine = methylammonium
  dIMP(2-) = 2'-deoxyinosine 5'-phosphate(2-)
  MAPDA:Zn = complex of MAPDA, Zn2+
Evidence (PubMed): 21755941, 32144205
Follows, from another pathway: NUDT1 hydrolyzes N6-methyl-dATP to N6-methyl-dAMP

Reaction 4: alpha-D-ribose 1-phosphate + guanine => guanosine + phosphate
Reaction: Gua + R1P, dRibP => G, dG + Pi
Location: cytosol
Enzyme or catalyst: PNP trimer, purine-nucleoside phosphorylase activity (EC 2.4.2.1)
Where:
  Gua = guanine
  R1P, dRibP = any of R1P, dRibP
  R1P = alpha-D-ribose 1-phosphate(2-)
  dRibP = 2-deoxy-D-ribofuranose 1-phosphate(2-)
  G, dG = any of Gua-Rib, dG
  Gua-Rib = guanosine
  dG = 2'-deoxyguanosine
  PNP trimer = complex of 3 PNP
Evidence (PubMed): 6771276, 3029074, 2104852

Reaction 5: 2'-deoxyadenosine + ATP => dAMP + ADP + H(+)
Reaction: dA, dG + ATP => ADP + H+ + dAMP, dGMP
Location: cytosol
Enzyme or catalyst: DCK dimer, nucleoside kinase activity
Where:
  dA, dG = any of dA, dG
  dA = 2'-deoxyadenosine
  dAMP, dGMP = any of dAMP, dGMP
  dAMP = 2'-deoxyadenosine 5'-monophosphate(2-)
  dGMP = 2'-deoxyguanosine 5'-monophosphate(2-)
  DCK dimer = complex of 2 DCK, 2 Mg2+
Evidence (PubMed): 2539852, 2844225, 9804782

Reaction 6: alpha-D-ribose 1-phosphate + hypoxanthine => inosine + phosphate
Reaction: hypoxanthine + R1P, dRibP => Ino, dI + Pi
Location: cytosol
Enzyme or catalyst: PNP trimer, purine-nucleoside phosphorylase activity (EC 2.4.2.1)
Where:
  Ino, dI = any of Ino, dI
  Ino = inosine
  dI = 2'-deoxyinosine
Evidence (PubMed): 6771276, 3029074, 2104852

Reaction 7: 2'-deoxyadenosine + ATP => dAMP + ADP + H(+)
Reaction: dA, dG, dI + ATP => dAMP, dGMP, dIMP + H+ + ADP
Location: mitochondrial matrix
Enzyme or catalyst: DGUOK dimer, deoxynucleoside kinase activity (EC 2.7.1.145)
Where:
  dA, dG, dI = any of dA, dG, dI
  dAMP, dGMP, dIMP = any of dAMP, dGMP, dIMP(2-)
  DGUOK dimer = complex of 2 DGUOK
Evidence (PubMed): 2845866, 11427893, 8692979
Leads on, in another pathway, to: GMP + ATP => GDP + ADP

Reaction 8: adenosine + H2O + H(+) => inosine + NH4(+)
Reaction: H2O + H+ + Ade-Rib, dA => Ino, dI + NH4+
Location: cytosol
Enzyme or catalyst: ADA, deaminase activity
Where:
  Ade-Rib, dA = any of Ade-Rib, dA
  Ade-Rib = adenosine
Evidence (PubMed): 3182793
Leads on, in another pathway, to: inosine + phosphate => alpha-D-ribose 1-phosphate + hypoxanthine

Reaction 9: Deamination of N6-methyl-AMP to form IMP
Reaction: H2O + H+ + N(6)-methyl-AMP(2-) => methylamine + IMP
Location: cytosol
Enzyme or catalyst: MAPDA:Zn, N6-methyl-AMP deaminase activity
Evidence (PubMed): 21755941, 32144205
Follows, from another pathway: NUDT1 hydrolyzes N6-methyl-ATP to N6-methyl-AMP

Reaction 10: adenosine + ATP => AMP + ADP + H(+)
Reaction: ATP + Ade-Rib, dA => ADP + H+ + (d)AMP
Location: cytosol
Enzyme or catalyst: ADK, adenosine kinase activity (EC 2.7.1.20)
Where:
  (d)AMP = any of AMP, dAMP
  ADK (as a complex) = complex of ADK, Mg2+
Evidence (PubMed): 2999129, 6281270, 9843365, 227870

Reaction 11: GMP + NADPH + 2 H(+) => IMP + NH4(+) + NADP(+)
Reaction: GMP + 2 H+ + NADPH => NH4+ + NADP+ + IMP
Location: cytosol
Enzyme or catalyst: GMPR tetramers, GMP reductase activity (EC 1.7.1.7)
Where:
  GMP = guanosine 5'-monophosphate(2-)
  GMPR tetramers = any of GMPR tetramer, GMPR2 tetramer
  GMPR tetramer = complex of 4 GMPR
  GMPR2 tetramer = complex of 4 GMPR2
Evidence (PubMed): 218932, 16359702, 12009299

Genes (11): ada, adk, ampd1, ampd3, aprt, dck, dguok, gmpr, gmpr2, mapda, pnp

Name of the pathway: Purine salvage
Reactome R-XTR-74217; GO: purine-containing compound salvage (GO:0043101)

Part of: Nucleotide salvage

Evidence (PubMed): 4620886